A KEGG organism pathway
Organism: Camelus ferus (Wild Bactrian camel) (Eukaryotes > Animals > Mammals > Artiodactyla)
The steps and any description are KEGG's general ones. This genome's genes are matched to them by orthology.

## Interactions and regulation (reference wiring, genes placed by orthology)
- Key: -> activation, -| inhibition, => induced expression, =| repressed expression, --- binding, -+- dissociation, ..> indirect effect, -/- lost interaction, ... state change.
- Retinoate/9-cis-Retinoic acid -/- the complex of RARB + RXRA/RXRB/RXRG
- the complex of RASSF1 + RASSF5 -/- STK4
- 102517211 [CDKN2A] -/- the complex of CDK4/CDK6 + CCND1
- the complex of CDK4/CDK6 + CCND1 phosphorylates RB1
- KRAS -> RASSF1; PIK3CD group (PIK3CD, PIK3CB, PIK3CA, PIK3R2, PIK3R1, 102505690 [PIK3R1_2_3]); BRAF/RAF1/ARAF
- RASSF1 --- RASSF5
- RASSF1 -/- CCND1
- PIK3CD group -> Phosphatidylinositol-3,4,5-trisphosphate
- Phosphatidylinositol-3,4,5-trisphosphate -> AKT2 group (AKT2, AKT3, AKT1, 102519101 [AKT]); PDPK1
- PDPK1 -> AKT2 group (phosphorylation)
- AKT2 group -| BAD; CASP9; FOXO3 (phosphorylation)
- BRAF/RAF1/ARAF -> MAP2K1/MAP2K2 (phosphorylation)
- MAP2K1/MAP2K2 -> MAPK1/MAPK3 (phosphorylation)
- MAPK1/MAPK3 => CCND1
- E2F1/E2F2/E2F3 -+- RB1
- EGF -> EGFR; ERBB2
- ERBB2 -> GRB2; PIK3CD/PIK3CB/PIK3CA
- ERBB2 -> PLCG1/PLCG2 (phosphorylation)
- GRB2 -> SOS1/SOS2
- SOS1/SOS2 -> HRAS/KRAS/NRAS
- HRAS/KRAS/NRAS -> BRAF/RAF1/ARAF
- PLCG1/PLCG2 -> Calcium cation; Diacylglycerol
- Diacylglycerol -> PRKCA/PRKCB/PRKCG
- PRKCA/PRKCB/PRKCG -> BRAF/RAF1/ARAF
- Calcium cation -> PRKCA/PRKCB/PRKCG
- PIK3CD/PIK3CB/PIK3CA -> Phosphatidylinositol-3,4,5-trisphosphate
- EGFR -> GRB2; PIK3CD/PIK3CB/PIK3CA
- EGFR -> PLCG1/PLCG2 (phosphorylation)
- TGFA -> EGFR; ERBB2
- HGF -> 102504138 [MET]
- 102504138 [MET] -> GRB2; PIK3CD/PIK3CB/PIK3CA
- TP53 -/- CDKN1A; GADD45A/GADD45B/GADD45G; 102512073 [BAX]; BAK1; DDB2; POLK
- EML4/ALK -> PIK3CD/PIK3CB/PIK3CA; JAK3
- EML4/ALK -> HRAS/KRAS/NRAS (indirect effect)
- JAK3 -> STAT3/STAT5B/102520794 [STAT5A] (phosphorylation)
- KIF5B group (KIF5B, KIF5A, KIF5C, RET) is linked to HRAS/KRAS/NRAS (relation type not given)

## Genes
- AKT2 (102503460): RAC-beta serine/threonine-protein kinase isoform X1 [K04456; EC 2.7.11.1]
- JAK3 (102503866): tyrosine-protein kinase JAK3 [K11218; EC 2.7.10.2]
- 102504138: hepatocyte growth factor receptor isoform X3 [K05099; EC 2.7.10.1]
- EGFR (102504272): LOW QUALITY PROTEIN: epidermal growth factor receptor [K04361; EC 2.7.10.1]
- ALK (102504436): LOW QUALITY PROTEIN: ALK tyrosine kinase receptor [K05119; EC 2.7.10.1]
- PDPK1 (102504617): 3-phosphoinositide-dependent protein kinase 1 isoform X1 [K06276; EC 2.7.11.1]
- 102505690: phosphoinositide-3-kinase regulatory subunit alpha/beta/delta [K02649]
- TGFA (102506694): protransforming growth factor alpha [K08774]
- ARAF (102506774): serine/threonine-protein kinase A-Raf isoform X1 [K08845; EC 2.7.11.1]
- SOS1 (102507247): son of sevenless homolog 1 isoform X1 [K03099]
- EML4 (102507317): echinoderm microtubule-associated protein-like 4 isoform X2 [K15420]
- POLK (102507560): DNA polymerase kappa isoform X1 [K03511; EC 2.7.7.7]
- PRKCA (102507832): protein kinase C alpha type isoform X1 [K02677; EC 2.7.11.13]
- GADD45A (102508482): LOW QUALITY PROTEIN: growth arrest and DNA damage-inducible protein GADD45 alpha [K04402]
- CDKN1A (102509404): cyclin-dependent kinase inhibitor 1 isoform X2 [K06625]
- NRAS (102509562): GTPase NRas [K07828]
- STAT5B (102511001): signal transducer and activator of transcription 5B isoform X1 [K11224]
- MAP2K2 (102511209): dual specificity mitogen-activated protein kinase kinase 2 isoform X1 [K04369; EC 2.7.12.2]
- PRKCB (102511859): protein kinase C beta type isoform X1 [K19662; EC 2.7.11.13]
- 102512073: ferritin light chain isoform X1 [K02159]
- PIK3R2 (102513205): phosphatidylinositol 3-kinase regulatory subunit beta isoform X1 [K02649]
- PRKCG (102513516): protein kinase C gamma type [K19663; EC 2.7.11.13]
- FOXO3 (102513603): LOW QUALITY PROTEIN: forkhead box protein O3 [K09408]
- BAK1 (102513729): bcl-2 homologous antagonist/killer isoform X1 [K14021]
- E2F3 (102513737): transcription factor E2F3 isoform X1 [K06620]
- STK4 (102514045): serine/threonine-protein kinase 4 [K04411]
- RET (102514431): proto-oncogene tyrosine-protein kinase receptor Ret isoform X1 [K05126; EC 2.7.10.1]
- PLCG2 (102514470): 1-phosphatidylinositol 4,5-bisphosphate phosphodiesterase gamma-2 isoform X1 [K05859; EC 3.1.4.11]
- GRB2 (102515306): growth factor receptor-bound protein 2 [K04364]
- AKT3 (102515350): RAC-gamma serine/threonine-protein kinase isoform X1 [K04456; EC 2.7.11.1]
- E2F2 (102515523): transcription factor E2F2 [K09389]
- HGF (102515749): hepatocyte growth factor isoform X2 [K05460]
- MAP2K1 (102515937): dual specificity mitogen-activated protein kinase kinase 1 [K04368; EC 2.7.12.2]
- GADD45B (102516207): growth arrest and DNA damage-inducible protein GADD45 beta [K04402]
- KRAS (102516372): GTPase KRas isoform X1 [K07827]
- RB1 (102516870): retinoblastoma-associated protein isoform X1 [K06618]
- KIF5B (102517013): kinesin-1 heavy chain isoform X1 [K10396; EC 5.6.1.3]
- SOS2 (102517014): son of sevenless homolog 2 [K03099]
- 102517211: cyclin-dependent kinase inhibitor 2A [K06621]
- RXRG (102517333): retinoic acid receptor RXR-gamma isoform X1 [K08526]
- RAF1 (102517521): RAF proto-oncogene serine/threonine-protein kinase isoform X1 [K04366; EC 2.7.11.1]
- MAPK1 (102517586): mitogen-activated protein kinase 1 [K04371; EC 2.7.11.24]
- RXRB (102517692): retinoic acid receptor RXR-beta isoform X1 [K08525]
- E2F1 (102517851): transcription factor E2F1 [K17454]
- CCND1 (102518309): G1/S-specific cyclin-D1 [K04503]
- PIK3CD (102518643): LOW QUALITY PROTEIN: phosphatidylinositol 4,5-bisphosphate 3-kinase catalytic subunit delta isoform [K00922; EC 2.7.1.153]
- KIF5A (102518661): kinesin heavy chain isoform X3 [K10396; EC 5.6.1.3]
- RXRA (102518674): retinoic acid receptor RXR-alpha isoform X1 [K08524]
- RASSF5 (102519008): ras association domain-containing protein 5 isoform X2 [K08015]
- 102519101: RAC-gamma serine\/threonine-protein kinase-like [K04456; EC 2.7.11.1]
- KIF5C (102519328): kinesin heavy chain [K10396; EC 5.6.1.3]
- ERBB2 (102519604): receptor tyrosine-protein kinase erbB-2 [K05083; EC 2.7.10.1]
- CASP9 (102519816): caspase-9 isoform X1 [K04399; EC 3.4.22.62]
- PIK3CB (102519994): phosphatidylinositol 4,5-bisphosphate 3-kinase catalytic subunit beta isoform [K00922; EC 2.7.1.153]
- STAT3 (102520228): signal transducer and activator of transcription 3 isoform X4 [K04692]
- RASSF1 (102520308): ras association domain-containing protein 1 isoform X1 [K09850]
- CDK6 (102520456): cyclin-dependent kinase 6 isoform X1 [K02091; EC 2.7.11.22]
- 102520794: signal transducer and activator of transcription 5A [K11223]
- PIK3R1 (102520923): phosphatidylinositol 3-kinase regulatory subunit alpha isoform X2 [K02649]
- MAPK3 (102521659): mitogen-activated protein kinase 3 [K04371; EC 2.7.11.24]
- CDK4 (102522300): cyclin-dependent kinase 4 [K02089; EC 2.7.11.22]
- RARB (102522439): retinoic acid receptor beta isoform X2 [K08528]
- FHIT (102522783): bis(5'-adenosyl)-triphosphatase isoform X1 [K01522; EC 3.6.1.29]
- BAD (102523295): bcl2-associated agonist of cell death isoform X2 [K02158]
- PIK3CA (102523502): phosphatidylinositol 4,5-bisphosphate 3-kinase catalytic subunit alpha isoform [K00922; EC 2.7.1.153]
- EGF (102523769): pro-epidermal growth factor isoform X1 [K04357]
- DDB2 (102523860): DNA damage-binding protein 2 isoform X4 [K10140]
- BRAF (102524100): serine/threonine-protein kinase B-raf [K04365; EC 2.7.11.1]
- HRAS (102524334): GTPase HRas isoform X1 [K02833]
- PLCG1 (102524452): 1-phosphatidylinositol 4,5-bisphosphate phosphodiesterase gamma-1 isoform X1 [K01116; EC 3.1.4.11]
- TP53 (102524476): cellular tumor antigen p53 [K04451]
- AKT1 (106729149): LOW QUALITY PROTEIN: RAC-alpha serine/threonine-protein kinase [K04456; EC 2.7.11.1]
- GADD45G (116660720): growth arrest and DNA damage-inducible protein GADD45 gamma [K04402]

## Compounds on the reference map, across all species
Calcium cation; Diacylglycerol; Retinoate; D-myo-Inositol 1,4,5-trisphosphate; Phosphatidylinositol-3,4,5-trisphosphate; 9-cis-Retinoic acid

Name of this pathway: Non-small cell lung cancer - Camelus ferus (Wild Bactrian camel)
KEGG pathway cfr05223
Class: Human Diseases > Cancer: specific types

Lung cancer is a leading cause of cancer death among men and women in industrialized countries. Non-small-cell lung cancer (NSCLC) accounts for approximately 85% of lung cancer and represents a heterogeneous group of cancers, consisting mainly of squamous cell (SCC), adeno (AC) and large-cell carcinoma. Molecular mechanisms altered in NSCLC include activation of oncogenes, such as K-RAS, EGFR and EML4-ALK, and inactivation of tumorsuppressor genes, such as p53, p16INK4a, RAR-beta, and RASSF1. Point mutations within the K-RAS gene inactivate GTPase activity and the p21-RAS protein continuously transmits growth signals to the nucleus. Mutations or overexpression of EGFR leads to a proliferative advantage. EML4-ALK fusion leads to constitutive ALK activation, which causes cell proliferation, invasion, and inhibition of apoptosis. Inactivating mutation of p53 can lead to more rapid proliferation and reduced apoptosis. The protein encoded by the p16INK4a inhibits formation of CDK-cyclin-D complexes by competitive binding of CDK4 and CDK6. Loss of p16INK4a expression is a common feature of NSCLC. RAR-beta is a nuclear receptor that bears vitamin-A-dependent transcriptional activity. RASSF1A is able to form heterodimers with Nore-1, an RAS effector.Therefore loss of RASSF1A might shift the balance of RAS activity towards a growth-promoting effect.

## Diseases
- Non-small cell lung cancer (H00014)

## Related pathways
- MAPK signaling pathway; ErbB signaling pathway; Ras signaling pathway; Calcium signaling pathway; Cell cycle; p53 signaling pathway; PI3K-Akt signaling pathway
